One subsystem of AGORA2 Enterobacter aerogenes ERR2221162, a genome-scale metabolic model of Enterobacter aerogenes ERR2221162, version 2.01: 13 reactions and 13 genes.

- D-ribulose 5-phosphate(2-) => 3,4-dihydroxy-2-butanone 4-phosphate + Formate + H+ in the cytosol. 3,4-Dihydroxy-2-butanone-4-phosphate synthase (EC 4.1.99.12), encoded by ERR2221162.contigs.RAST.CDS.3624 and ERR2221162.contigs.RAST.CDS.769.
- 4-(1-D-Ribitylamino)-5-aminouracil + 3,4-dihydroxy-2-butanone 4-phosphate => 6,7-Dimethyl-8-(1-D-ribityl)lumazine + 2 H2O + phosphate in the cytosol. riboflavin synthase (EC 2.5.1.9), encoded by ERR2221162.contigs.RAST.CDS.1323.
- 2 6,7-Dimethyl-8-(1-D-ribityl)lumazine => 4-(1-D-Ribitylamino)-5-aminouracil + Riboflavin in the cytosol. riboflavin synthase (EC 2.5.1.9), encoded by ERR2221162.contigs.RAST.CDS.3543.
- ATP + Riboflavin => ADP + FMN + H+ in the cytosol. Riboflavin Kinase (EC 2.7.1.26), encoded by ERR2221162.contigs.RAST.CDS.2615 and ERR2221162.contigs.RAST.CDS.2615.
- ATP + FMN + H+ => FAD + Diphosphate in the cytosol. FMN Adenylyltransferase (EC 2.7.7.2), encoded by ERR2221162.contigs.RAST.CDS.2615 and ERR2221162.contigs.RAST.CDS.2615.
- FMN + H+ + NADH => Reduced FMN + NAD+ in the cytosol. FMN reductase (EC 1.5.1.29), encoded by ERR2221162.contigs.RAST.CDS.2926.
- 4 Fe2+ + 4 H+ + O2 => 4 Fe3+ + 2 H2O in the cytosol. Ferroxidase (EC 1.16.3.1), encoded by ERR2221162.contigs.RAST.CDS.70.
- GTP + 3 H2O => 2,5-Diamino-6-hydroxy-4-(5-phosphoribosylamino)-pyrimidine + Formate + 2 H+ + Diphosphate in the cytosol. GTP cyclohydrolase II (EC 3.5.4.25), encoded by ERR2221162.contigs.RAST.CDS.3624.
- 2,5-Diamino-6-hydroxy-4-(5-phosphoribosylamino)-pyrimidine + H2O + H+ => 5-Amino-6-(5-phosphoribosylamino)uracil + Ammonium in the cytosol. diaminohydroxyphosphoribosylaminopyrimidine deaminase (EC 3.5.4.26), encoded by ERR2221162.contigs.RAST.CDS.1322 and ERR2221162.contigs.RAST.CDS.1322.
- 5-Amino-6-(5-phosphoribosylamino)uracil + H+ + NADPH => 5-Amino-6-(5-phosphoribitylamino)uracil + NADP+ in the cytosol. 5-amino-6-(5-phosphoribosylamino)uracil reductase (EC 1.1.1.193), encoded by ERR2221162.contigs.RAST.CDS.1322.
- 5-Amino-6-(5-phosphoribitylamino)uracil + H2O => 4-(1-D-Ribitylamino)-5-aminouracil + phosphate in the cytosol. pyrimidine phosphatase (EC 3.1.3.-), no gene assigned.
- ATP + GTP => AMP + Guanosine 3-diphosphate 5-triphosphate + H+ in the cytosol. GTP diphosphokinase (EC 2.7.6.5), encoded by ERR2221162.contigs.RAST.CDS.2074 or ERR2221162.contigs.RAST.CDS.3904.
- H2O + NMN => phosphate + N-Ribosylnicotinamide in the cytosol. 5-Nucleotidase (dTMP) (EC 3.1.3.35, 3.1.3.5, 3.1.3.89), encoded by (ERR2221162.contigs.RAST.CDS.2329 or ERR2221162.contigs.RAST.CDS.1435) or ERR2221162.contigs.RAST.CDS.491.

Genes: ERR2221162.contigs.RAST.CDS.1322, ERR2221162.contigs.RAST.CDS.3624, ERR2221162.contigs.RAST.CDS.769, ERR2221162.contigs.RAST.CDS.70, ERR2221162.contigs.RAST.CDS.2615, ERR2221162.contigs.RAST.CDS.2926, ERR2221162.contigs.RAST.CDS.2074, ERR2221162.contigs.RAST.CDS.3904, ERR2221162.contigs.RAST.CDS.2329, ERR2221162.contigs.RAST.CDS.1435, ERR2221162.contigs.RAST.CDS.491, ERR2221162.contigs.RAST.CDS.1323, ERR2221162.contigs.RAST.CDS.3543

Subsystem: Vitamin B2 metabolism